Molybdopterin biosynthesis in Citrobacter rodentium ICC168

Class: Cofactor biosynthesis. Proteins placed by automatic annotation (unreviewed entries).

Member: molybdopterin synthase (EC 2.8.1.12). Genes: moaE (ROD_07861, D2TPJ4)
  2 [molybdopterin-synthase sulfur-carrier protein]-C-terminal-Gly-aminoethanethioate + cyclic pyranopterin phosphate + H2O = molybdopterin + 2 [molybdopterin-synthase sulfur-carrier protein]-C-terminal Gly-Gly + 2 H(+) [RHEA:26333]
Member: molybdopterin adenylyltransferase (EC 2.7.7.75). Genes: mog (ROD_00071, D2TGI7)
  molybdopterin + ATP + H(+) = adenylyl-molybdopterin + diphosphate [RHEA:31331]
Member: molybdopterin molybdotransferase (EC 2.10.1.1). Genes: moeA (ROD_08321, D2TQE3)
  adenylyl-molybdopterin + molybdate = Mo-molybdopterin + AMP + H(+) [RHEA:35047]
Member: GTP 3',8-cyclase (EC 4.1.99.22). Genes: moaA (ROD_07821, D2TPJ0)
  GTP + AH2 + S-adenosyl-L-methionine = (8S)-3',8-cyclo-7,8-dihydroguanosine 5'-triphosphate + 5'-deoxyadenosine + L-methionine + A + H(+) [RHEA:49576]
Member: cyclic pyranopterin monophosphate synthase (EC 4.6.1.17). Genes: moaC (ROD_07841, D2TPJ2)
  (8S)-3',8-cyclo-7,8-dihydroguanosine 5'-triphosphate = cyclic pyranopterin phosphate + diphosphate [RHEA:49580]
Other members. Genes: moaB (ROD_07831, D2TPJ1), moaD (ROD_07851, D2TPJ3)
